Organism: Pan troglodytes

Ligands in cell-cell communication lists:
KISS1: listed by ConnectomeDB2025; inferred from the human pair; PMID 24900254
NPFF: listed by ConnectomeDB2025; inferred from the human pair; PMID 11024015, 11481330, 12242085, 17011599
NPVF: listed by ConnectomeDB2025; inferred from the human pair; PMID 11481330
PRLH: listed by ConnectomeDB2025; inferred from the human pair; PMID 23911743
QRFP: listed by ConnectomeDB2025; inferred from the human pair; PMID 23911743

Receptor: NPFFR1